Organism: Equus caballus

Ligands in cell-cell communication lists:
1. INHBB: listed by ConnectomeDB2025; inferred from the human pair; PMID 34910520

Receptor: TGFBR3L